MapMan bin: Solute transport > primary active transport > V-type ATPase complex > membrane V0 subcomplex > subunit d
Species: Carpinus fangiana
Database: MapMan bin assignment (PLAZA 5.0)
Identifier: 24.1.1.1.3
Parent bin: Solute transport > primary active transport > V-type ATPase complex > membrane V0 subcomplex

Genes assigned to this bin (2):
- Cfa007519
- Cfa024469
